Fatty acid synthesis in Enorma timonensis GD5
Subsystem of AGORA2 Enorma timonensis GD5, a genome-scale metabolic model of Enorma timonensis GD5, version 2.01. It holds 78 reactions and 5 genes.

reaction | equation | compartment | EC | gene rule | PMID
3OAS100: 3-oxoacyl-[acyl-carrier-protein] synthase (n-C10:0) | H+ + Malonyl-[acyl-carrier protein] + Octanoyl-ACP (n-C8:0ACP) -> 3-Oxodecanoyl-[acyl-carrier protein] + acyl carrier protein + CO2 | cytosol | 2.3.1.41 | BN423_RS00095 and BN423_RS00070 | -
3OAR100: 3-oxoacyl-[acyl-carrier-protein] reductase (n-C10:0) | 3-Oxodecanoyl-[acyl-carrier protein] + H+ + NADPH <-> (R)-3-Hydroxydecanoyl-[acyl-carrier protein] + NADP+ | cytosol | 1.1.1.100 | BN423_RS06250 or BN423_RS00075 or BN423_RS04190 | -
3OAS10M11: 10-methyl-undecanoyl-ACPmalonyl-[acyl-carrier-protein] C-acyltransferase (decarboxylating) | 10-methyl-undecanoyl-ACP + H+ + Malonyl-[acyl-carrier protein] -> 12-methyl-3-oxo-tridecanoyl-ACP + acyl carrier protein + CO2 | cytosol | 2.3.1.41 | BN423_RS00095 and BN423_RS00070 | -
3OAR12M13: 12-methyl-3-oxo-tridecanoyl-ACPNADP+ oxidoreductase | 12-methyl-3-oxo-tridecanoyl-ACP + H+ + NADPH <-> 12-methyl-3-hydroxy-tridecanoyl-ACP + NADP+ | cytosol | 1.1.1.100 | BN423_RS00075 or BN423_RS04190 or BN423_RS06250 | -
3OAS120: 3-oxoacyl-[acyl-carrier-protein] synthase (n-C12:0) | Decanoyl-ACP (n-C10:0ACP) + H+ + Malonyl-[acyl-carrier protein] -> 3-Oxododecanoyl-[acyl-carrier protein] + acyl carrier protein + CO2 | cytosol | 2.3.1.41 | BN423_RS00095 and BN423_RS00070 | -
3OAR120: 3-oxoacyl-[acyl-carrier-protein] reductase (n-C12:0) | 3-Oxododecanoyl-[acyl-carrier protein] + H+ + NADPH <-> (R)-3-Hydroxydodecanoyl-[acyl-carrier protein] + NADP+ | cytosol | 1.1.1.100 | BN423_RS06250 or BN423_RS04190 or BN423_RS00075 | -
3OAS12M13: 12-methyl-tridecanoyl-ACPmalonyl-[acyl-carrier-protein] C-acyltransferase (decarboxylating) | 12-methyl-tridecanoyl-ACP + H+ + Malonyl-[acyl-carrier protein] -> 14-methyl-3-oxo-pentadecanoyl-ACP + acyl carrier protein + CO2 | cytosol | 2.3.1.41 | BN423_RS00095 and BN423_RS00070 | -
3OAR14M15: 14-methyl-3-oxo-pentadecanoyl-ACPNADP+ oxidoreductase | 14-methyl-3-oxo-pentadecanoyl-ACP + H+ + NADPH <-> 14-methyl-3-hydroxy-pentadecanoyl-ACP + NADP+ | cytosol | 1.1.1.100 | BN423_RS06250 or BN423_RS00075 or BN423_RS04190 | -
3OAS140: 3-oxoacyl-[acyl-carrier-protein] synthase (n-C14:0) | Dodecanoyl-ACP (n-C12:0ACP) + H+ + Malonyl-[acyl-carrier protein] -> 3-Oxotetradecanoyl-[acyl-carrier protein] + acyl carrier protein + CO2 | cytosol | 2.3.1.41 | BN423_RS00070 and BN423_RS00095 | -
3OAR140: 3-oxoacyl-[acyl-carrier-protein] reductase (n-C14:0) | 3-Oxotetradecanoyl-[acyl-carrier protein] + H+ + NADPH <-> (R)-3-Hydroxytetradecanoyl-[acyl-carrier protein] + NADP+ | cytosol | 1.1.1.100 | BN423_RS06250 or BN423_RS00075 or BN423_RS04190 | -
3OAS160: 3-oxoacyl-[acyl-carrier-protein] synthase (n-C16:0) | H+ + Malonyl-[acyl-carrier protein] + Myristoyl-ACP (n-C14:0ACP) -> 3-Oxohexadecanoyl-[acyl-carrier protein] + acyl carrier protein + CO2 | cytosol | 2.3.1.41 | BN423_RS00095 and BN423_RS00070 | -
3OAR160: 3-oxoacyl-[acyl-carrier-protein] reductase (n-C16:0) | 3-Oxohexadecanoyl-[acyl-carrier protein] + H+ + NADPH <-> R-3-hydroxypalmitoyl-[acyl-carrier protein] + NADP+ | cytosol | 1.1.1.100 | BN423_RS04190 or BN423_RS00075 or BN423_RS06250 | -
3OAS180: 3-oxoacyl-[acyl-carrier-protein] synthase (n-C18:0) | H+ + Malonyl-[acyl-carrier protein] + Palmitoyl-ACP (n-C16:0ACP) -> 3-Oxooctadecanoyl-[acyl-carrier protein] + acyl carrier protein + CO2 | cytosol | 2.3.1.41 | BN423_RS00070 and BN423_RS00095 | -
3OAR180: 3-oxoacyl-[acyl-carrier-protein] reductase (n-C18:0) | 3-Oxooctadecanoyl-[acyl-carrier protein] + H+ + NADPH <-> (R)-3-Hydroxyoctadecanoyl-[acyl-carrier protein] + NADP+ | cytosol | 1.1.1.100 | BN423_RS00075 or BN423_RS04190 or BN423_RS06250 | -
3OAS2M3: 2-methylpropionyl-ACPmalonyl-[acyl-carrier-protein] C-acyltransferase (decarboxylating) | 2-methylpropionyl-ACP,isobutyryl-ACP + H+ + Malonyl-[acyl-carrier protein] -> 4-methyl-3-oxo-pentanoyl-ACP + acyl carrier protein + CO2 | cytosol | 2.3.1.41 | BN423_RS00070 and BN423_RS00095 | -
3OAR4M5: 4-methyl-3-oxo-pentanoyl-ACPNADP+ oxidoreductase | 4-methyl-3-oxo-pentanoyl-ACP + H+ + NADPH <-> 4-methyl-3-hydroxy-pentanoyl-ACP + NADP+ | cytosol | 1.1.1.100 | BN423_RS04190 or BN423_RS00075 or BN423_RS06250 | -
3OAS3M4: 3-methylbutanoyl-ACPmalonyl-[acyl-carrier-protein] C-acyltransferase (decarboxylating) | 3-methylbutanoyl-ACP,isovaleryl-ACP + H+ + Malonyl-[acyl-carrier protein] -> 5-methyl-3-oxo-hexanoyl-ACP + acyl carrier protein + CO2 | cytosol | 2.3.1.41 | BN423_RS00095 and BN423_RS00070 | -
3OAR5M6: 5-methyl-3-oxo-hexanoyl-ACPNADP+ oxidoreductase | 5-methyl-3-oxo-hexanoyl-ACP + H+ + NADPH <-> 5-methyl-3-hydroxy-hexanoyl-ACP + NADP+ | cytosol | 1.1.1.100 | BN423_RS04190 or BN423_RS00075 or BN423_RS06250 | -
3HAD5M6: 5-methyl-3-hydroxy-hexanoyl-ACP hydro-lyase | 5-methyl-3-hydroxy-hexanoyl-ACP -> 5-methyl-trans-hex-2-enoyl-ACP + H2O | cytosol | 4.2.1.59 | - | -
EAR5M6x: 5-methyl-trans-hex-2-enoyl-ACPNAD+ oxidoreductase (A-specific) | 5-methyl-trans-hex-2-enoyl-ACP + H+ + NADH -> 5-methyl-hexanoyl-ACP + NAD+ | cytosol | 1.3.1.9 | - | -
3OAS5M6: 5-methyl-hexanoyl-ACPmalonyl-[acyl-carrier-protein] C-acyltransferase (decarboxylating) | 5-methyl-hexanoyl-ACP + H+ + Malonyl-[acyl-carrier protein] -> 7-methyl-3-oxo-octanoyl-ACP + acyl carrier protein + CO2 | cytosol | 2.3.1.41 | BN423_RS00070 and BN423_RS00095 | -
3OAR7M8: 7-methyl-3-oxo-octanoyl-ACPNADP+ oxidoreductase | 7-methyl-3-oxo-octanoyl-ACP + H+ + NADPH <-> 7-methyl-3-hydroxy-octanoyl-ACP + NADP+ | cytosol | 1.1.1.100 | BN423_RS04190 or BN423_RS00075 or BN423_RS06250 | -
3HAD7M8: 7-methyl-3-hydroxy-octanoyl-ACP hydro-lyase | 7-methyl-3-hydroxy-octanoyl-ACP -> 7-methyl-trans-oct-2-enoyl-ACP + H2O | cytosol | 4.2.1.59 | - | -
EAR7M8x: 7-methyl-trans-oct-2-enoyl-ACPNAD+ oxidoreductase (A-specific) | 7-methyl-trans-oct-2-enoyl-ACP + H+ + NADH -> 7-methyl-octanoyl-ACP + NAD+ | cytosol | 1.3.1.9 | - | -
3OAS7M8: 7-methyl-octanoyl-ACPmalonyl-[acyl-carrier-protein] C-acyltransferase (decarboxylating) | 7-methyl-octanoyl-ACP + H+ + Malonyl-[acyl-carrier protein] -> 9-methyl-3-oxo-decanoyl-ACP + acyl carrier protein + CO2 | cytosol | 2.3.1.41 | BN423_RS00095 and BN423_RS00070 | -
3OAR9M10: 9-methyl-3-oxo-decanoyl-ACPNADP+ oxidoreductase | 9-methyl-3-oxo-decanoyl-ACP + H+ + NADPH <-> 9-methyl-3-hydroxy-decanoyl-ACP + NADP+ | cytosol | 1.1.1.100 | BN423_RS06250 or BN423_RS04190 or BN423_RS00075 | -
3HAD9M10: 9-methyl-3-hydroxy-decanoyl-ACP hydro-lyase | 9-methyl-3-hydroxy-decanoyl-ACP -> 9-methyl-trans-dec-2-enoyl-ACP + H2O | cytosol | 4.2.1.59 | - | -
EAR9M10x: 9-methyl-trans-dec-2-enoyl-ACPNAD+ oxidoreductase (A-specific) | 9-methyl-trans-dec-2-enoyl-ACP + H+ + NADH -> 9-methyl-decanoyl-ACP + NAD+ | cytosol | 1.3.1.9 | - | -
3OAS9M10: 9-methyl-decanoyl-ACPmalonyl-[acyl-carrier-protein] C-acyltransferase (decarboxylating) | 9-methyl-decanoyl-ACP + H+ + Malonyl-[acyl-carrier protein] -> 11-methyl-3-oxo-dodecanoyl-ACP + acyl carrier protein + CO2 | cytosol | 2.3.1.41 | BN423_RS00095 and BN423_RS00070 | -
3OAR11M12: 11-methyl-3-oxo-dodecanoyl-ACPNADP+ oxidoreductase | 11-methyl-3-oxo-dodecanoyl-ACP + H+ + NADPH <-> 11-methyl-3-hydroxy-dodecanoyl-ACP + NADP+ | cytosol | 1.1.1.100 | BN423_RS04190 or BN423_RS00075 or BN423_RS06250 | -
3HAD11M12: 11-methyl-3-hydroxy-dodecanoyl-ACP hydro-lyase | 11-methyl-3-hydroxy-dodecanoyl-ACP -> 11-methyl-trans-dodec-2-enoyl-ACP + H2O | cytosol | 4.2.1.59 | - | -
EAR11M12x: 11-methyl-trans-dodec-2-enoyl-ACPNAD+ oxidoreductase (A-specific) | 11-methyl-trans-dodec-2-enoyl-ACP + H+ + NADH -> 11-methyl-dodecanoyl-ACP + NAD+ | cytosol | 1.3.1.9 | - | -
3OAS11M12: 11-methyl-dodecanoyl-ACPmalonyl-[acyl-carrier-protein] C-acyltransferase (decarboxylating) | 11-methyl-dodecanoyl-ACP + H+ + Malonyl-[acyl-carrier protein] -> 13-methyl-3-oxo-tetra-decanoyl-ACP + acyl carrier protein + CO2 | cytosol | 2.3.1.41 | BN423_RS00095 and BN423_RS00070 | -
3OAR13M14: 13-methyl-3-oxo-tetra-decanoyl-ACPNADP+ oxidoreductase | 13-methyl-3-oxo-tetra-decanoyl-ACP + H+ + NADPH <-> 13-methyl-3-hydroxy-tetra-decanoyl-ACP + NADP+ | cytosol | 1.1.1.100 | BN423_RS04190 or BN423_RS00075 or BN423_RS06250 | -
3HAD13M14: 13-methyl-3-hydroxy-tetra-decanoyl-ACP hydro-lyase | 13-methyl-3-hydroxy-tetra-decanoyl-ACP -> 13-methyl-trans-tetra-dec-2-enoyl-ACP + H2O | cytosol | 4.2.1.59 | - | -
EAR13M14x: 13-methyl-trans-tetra-dec-2-enoyl-ACPNAD+ oxidoreductase (A-specific) | 13-methyl-trans-tetra-dec-2-enoyl-ACP + H+ + NADH -> 13-methyl-tetra-decanoyl-ACP + NAD+ | cytosol | 1.3.1.9 | - | -
3OAS13M14: 13-methyl-tetra-decanoyl-ACPmalonyl-[acyl-carrier-protein] C-acyltransferase (decarboxylating) | 13-methyl-tetra-decanoyl-ACP + H+ + Malonyl-[acyl-carrier protein] -> 15-methyl-3-oxo-hexa-decanoyl-ACP + acyl carrier protein + CO2 | cytosol | 2.3.1.41 | BN423_RS00070 and BN423_RS00095 | -
3OAR15M16: 15-methyl-3-oxo-hexa-decanoyl-ACPNADP+ oxidoreductase | 15-methyl-3-oxo-hexa-decanoyl-ACP + H+ + NADPH <-> 15-methyl-3-hydroxy-hexa-decanoyl-ACP + NADP+ | cytosol | 1.1.1.100 | BN423_RS00075 or BN423_RS04190 or BN423_RS06250 | -
3HAD15M16: 15-methyl-3-hydroxy-hexa-decanoyl-ACP hydro-lyase | 15-methyl-3-hydroxy-hexa-decanoyl-ACP -> 15-methyl-trans-hexa-dec-2-enoyl-ACP + H2O | cytosol | 4.2.1.59 | - | -
EAR15M16x: 15-methyl-trans-hexa-dec-2-enoyl-ACPNAD+ oxidoreductase (A-specific) | 15-methyl-trans-hexa-dec-2-enoyl-ACP + H+ + NADH -> 15-methyl-hexa-decanoyl-ACP + NAD+ | cytosol | 1.3.1.9 | - | -
3OAS4M3O6: 4-methyl-3-oxo-hexanoyl-ACPmalonyl-[acyl-carrier-protein] C-acyltransferase (decarboxylating) | 2-methylbutanoyl-ACP,2-methylbutyryl-ACP + H+ + Malonyl-[acyl-carrier protein] -> 4-methyl-3-oxo-hexanoyl-ACP + acyl carrier protein + CO2 | cytosol | 2.3.1.41 | BN423_RS00070 and BN423_RS00095 | -
3OAR4M6: 4-methyl-3-oxo-hexanoyl-ACPNADP+ oxidoreductase | 4-methyl-3-oxo-hexanoyl-ACP + H+ + NADPH <-> 4-methyl-3-hydroxy-hexanoyl-ACP + NADP+ | cytosol | 1.1.1.100 | BN423_RS06250 or BN423_RS04190 or BN423_RS00075 | -
3HAD4M6: 4-methyl-3-hydroxy-hexanoyl-ACP hydro-lyase | 4-methyl-3-hydroxy-hexanoyl-ACP -> 4-methyl-trans-hex-2-enoyl-ACP + H2O | cytosol | 4.2.1.59 | - | -
EAR4M6x: 4-methyl-trans-hex-2-enoyl-ACPNAD+ oxidoreductase (A-specific) | 4-methyl-trans-hex-2-enoyl-ACP + H+ + NADH -> 4-methyl-hexanoyl-ACP + NAD+ | cytosol | 1.3.1.9 | - | -
3OAS4M6: 4-methyl-hexanoyl-ACPmalonyl-[acyl-carrier-protein] C-acyltransferase (decarboxylating) | 4-methyl-hexanoyl-ACP + H+ + Malonyl-[acyl-carrier protein] -> 6-methyl-3-oxo-octanoyl-ACP + acyl carrier protein + CO2 | cytosol | 2.3.1.41 | BN423_RS00095 and BN423_RS00070 | -
3OAR6M8: 6-methyl-3-oxo-octanoyl-ACPNADP+ oxidoreductase | 6-methyl-3-oxo-octanoyl-ACP + H+ + NADPH <-> 6-methyl-3-hydroxy-octanoyl-ACP + NADP+ | cytosol | 1.1.1.100 | BN423_RS06250 or BN423_RS04190 or BN423_RS00075 | -
3HAD6M8: 6-methyl-3-hydroxy-octanoyl-ACP hydro-lyase | 6-methyl-3-hydroxy-octanoyl-ACP -> 6-methyl-trans-oct-2-enoyl-ACP + H2O | cytosol | 4.2.1.59 | - | -
EAR6M8x: 6-methyl-trans-oct-2-enoyl-ACPNAD+ oxidoreductase (A-specific) | 6-methyl-trans-oct-2-enoyl-ACP + H+ + NADH -> 6-methyl-octanoyl-ACP + NAD+ | cytosol | 1.3.1.9 | - | -
3OAS6M8: 6-methyl-octanoyl-ACPmalonyl-[acyl-carrier-protein] C-acyltransferase (decarboxylating) | 6-methyl-octanoyl-ACP + H+ + Malonyl-[acyl-carrier protein] -> 8-methyl-3-oxo-decanoyl-ACP + acyl carrier protein + CO2 | cytosol | 2.3.1.41 | BN423_RS00070 and BN423_RS00095 | -
3OAR8M10: 8-methyl-3-oxo-decanoyl-ACPNADP+ oxidoreductase | 8-methyl-3-oxo-decanoyl-ACP + H+ + NADPH <-> 8-methyl-3-hydroxy-decanoyl-ACP + NADP+ | cytosol | 1.1.1.100 | BN423_RS06250 or BN423_RS04190 or BN423_RS00075 | -
3HAD8M10: 8-methyl-3-hydroxy-decanoyl-ACP hydro-lyase | 8-methyl-3-hydroxy-decanoyl-ACP -> 8-methyl-trans-dec-2-enoyl-ACP + H2O | cytosol | 4.2.1.59 | - | -
EAR8M10x: 8-methyl-trans-dec-2-enoyl-ACPNAD+ oxidoreductase (A-specific) | 8-methyl-trans-dec-2-enoyl-ACP + H+ + NADH -> 8-methyl-decanoyl-ACP + NAD+ | cytosol | 1.3.1.9 | - | -
3OAS8M10: 8-methyl-decanoyl-ACPmalonyl-[acyl-carrier-protein] C-acyltransferase (decarboxylating) | 8-methyl-decanoyl-ACP + H+ + Malonyl-[acyl-carrier protein] -> 10-methyl-3-oxo-dodecanoyl-ACP + acyl carrier protein + CO2 | cytosol | 2.3.1.41 | BN423_RS00070 and BN423_RS00095 | -
3OAR10M12: 10-methyl-3-oxo-dodecanoyl-ACPNADP+ oxidoreductase | 10-methyl-3-oxo-dodecanoyl-ACP + H+ + NADPH <-> 10-methyl-3-hydroxy-dodecanoyl-ACP + NADP+ | cytosol | 1.1.1.100 | BN423_RS06250 or BN423_RS00075 or BN423_RS04190 | -
3HAD10M12: 10-methyl-3-hydroxy-dodecanoyl-ACP hydro-lyase | 10-methyl-3-hydroxy-dodecanoyl-ACP -> 10-methyl-trans-dodec-2-enoyl-ACP + H2O | cytosol | 4.2.1.59 | - | -
EAR10M12x: 10-methyl-trans-dodec-2-enoyl-ACPNAD+ oxidoreductase (A-specific) | 10-methyl-trans-dodec-2-enoyl-ACP + H+ + NADH -> 10-methyl-dodecanoyl-ACP + NAD+ | cytosol | 1.3.1.9 | - | -
3OAS10M12: 10-methyl-dodecanoyl-ACPmalonyl-[acyl-carrier-protein] C-acyltransferase (decarboxylating) | 10-methyl-dodecanoyl-ACP + H+ + Malonyl-[acyl-carrier protein] -> 12-methyl-3-oxo-tetra-decanoyl-ACP + acyl carrier protein + CO2 | cytosol | 2.3.1.41 | BN423_RS00095 and BN423_RS00070 | -
3OAR12M14: 12-methyl-3-oxo-tetra-decanoyl-ACPNADP+ oxidoreductase | 12-methyl-3-oxo-tetra-decanoyl-ACP + H+ + NADPH <-> 12-methyl-3-hydroxy-tetra-decanoyl-ACP + NADP+ | cytosol | 1.1.1.100 | BN423_RS04190 or BN423_RS00075 or BN423_RS06250 | -
3HAD12M14: 12-methyl-3-hydroxy-tetra-decanoyl-ACP hydro-lyase | 12-methyl-3-hydroxy-tetra-decanoyl-ACP -> 12-methyl-trans-tetra-dec-2-enoyl-ACP + H2O | cytosol | 4.2.1.59 | - | -
EAR12M14x: 12-methyl-trans-tetra-dec-2-enoyl-ACPNAD+ oxidoreductase (A-specific) | 12-methyl-trans-tetra-dec-2-enoyl-ACP + H+ + NADH -> 12-methyl-tetra-decanoyl-ACP + NAD+ | cytosol | 1.3.1.9 | - | -
3OAS12M14: 12-methyl-tetra-decanoyl-ACPmalonyl-[acyl-carrier-protein] C-acyltransferase (decarboxylating) | 12-methyl-tetra-decanoyl-ACP + H+ + Malonyl-[acyl-carrier protein] -> 14-methyl-3-oxo-hexa-decanoyl-ACP + acyl carrier protein + CO2 | cytosol | 2.3.1.41 | BN423_RS00095 and BN423_RS00070 | -
3OAR14M16: 14-methyl-3-oxo-hexa-decanoyl-ACPNADP+ oxidoreductase | 14-methyl-3-oxo-hexa-decanoyl-ACP + H+ + NADPH <-> 14-methyl-3-hydroxy-hexa-decanoyl-ACP + NADP+ | cytosol | 1.1.1.100 | BN423_RS00075 or BN423_RS04190 or BN423_RS06250 | -
3HAD14M16: 14-methyl-3-hydroxy-hexa-decanoyl-ACP hydro-lyase | 14-methyl-3-hydroxy-hexa-decanoyl-ACP -> 14-methyl-trans-hexa-dec-2-enoyl-ACP + H2O | cytosol | 4.2.1.59 | - | -
EAR14M16x: 14-methyl-trans-hexa-dec-2-enoyl-ACPNAD+ oxidoreductase (A-specific) | 14-methyl-trans-hexa-dec-2-enoyl-ACP + H+ + NADH -> 14-methyl-hexa-decanoyl-ACP + NAD+ | cytosol | 1.3.1.9 | - | -
3OAS4M5: 4-methyl-pentanoyl-ACPmalonyl-[acyl-carrier-protein] C-acyltransferase (decarboxylating) | 4-methyl-pentanoyl-ACP + H+ + Malonyl-[acyl-carrier protein] -> 6-methyl-3-oxo-heptanoyl-ACP + acyl carrier protein + CO2 | cytosol | 2.3.1.41 | BN423_RS00095 and BN423_RS00070 | -
3OAR6M7: 6-methyl-3-oxo-heptanoyl-ACPNADP+ oxidoreductase | 6-methyl-3-oxo-heptanoyl-ACP + H+ + NADPH <-> 6-methyl-3-hydroxy-heptanoyl-ACP + NADP+ | cytosol | 1.1.1.100 | BN423_RS04190 or BN423_RS00075 or BN423_RS06250 | -
3OAS60: 3-oxoacyl-[acyl-carrier-protein] synthase (n-C6:0) | Butyryl-ACP (n-C4:0ACP) + H+ + Malonyl-[acyl-carrier protein] -> 3-Oxohexanoyl-[acyl-carrier protein] + acyl carrier protein + CO2 | cytosol | 2.3.1.41 | BN423_RS00095 and BN423_RS00070 | -
3OAR60: 3-oxoacyl-[acyl-carrier-protein] reductase (n-C6:0) | 3-Oxohexanoyl-[acyl-carrier protein] + H+ + NADPH <-> (R)-3-Hydroxyhexanoyl-[acyl-carrier protein] + NADP+ | cytosol | 1.1.1.100 | BN423_RS06250 or BN423_RS00075 or BN423_RS04190 | -
3OAS6M7: 6-methyl-heptanoyl-ACPmalonyl-[acyl-carrier-protein] C-acyltransferase (decarboxylating) | 6-methyl-heptanoyl-ACP + H+ + Malonyl-[acyl-carrier protein] -> 8-methyl-3-oxo-nonanoyl-ACP + acyl carrier protein + CO2 | cytosol | 2.3.1.41 | BN423_RS00095 and BN423_RS00070 | -
3OAR8M9: 8-methyl-3-oxo-nonanoyl-ACPNADP+ oxidoreductase | 8-methyl-3-oxo-nonanoyl-ACP + H+ + NADPH <-> 8-methyl-3-hydroxy-nonanoyl-ACP + NADP+ | cytosol | 1.1.1.100 | BN423_RS00075 or BN423_RS04190 or BN423_RS06250 | -
3OAS80: 3-oxoacyl-[acyl-carrier-protein] synthase (n-C8:0) | H+ + Hexanoyl-ACP (n-C6:0ACP) + Malonyl-[acyl-carrier protein] -> 3-Oxooctanoyl-[acyl-carrier protein] + acyl carrier protein + CO2 | cytosol | 2.3.1.41 | BN423_RS00070 and BN423_RS00095 | -
3OAR80: 3-oxoacyl-[acyl-carrier-protein] reductase (n-C8:0) | 3-Oxooctanoyl-[acyl-carrier protein] + H+ + NADPH <-> (R)-3-Hydroxyoctanoyl-[acyl-carrier protein] + NADP+ | cytosol | 1.1.1.100 | BN423_RS00075 or BN423_RS04190 or BN423_RS06250 | -
3OAS8M9: 8-methyl-nonanoyl-ACPmalonyl-[acyl-carrier-protein] C-acyltransferase (decarboxylating) | 8-methyl-nonanoyl-ACP + H+ + Malonyl-[acyl-carrier protein] -> 10-methyl-3-oxo-undecanoyl-ACP + acyl carrier protein + CO2 | cytosol | 2.3.1.41 | BN423_RS00070 and BN423_RS00095 | -
3OAR10M11: 10-methyl-3-oxo-undecanoyl-ACPNADP+ oxidoreductase | 10-methyl-3-oxo-undecanoyl-ACP + H+ + NADPH <-> 10-methyl-3-hydroxy-undecanoyl-ACP + NADP+ | cytosol | 1.1.1.100 | BN423_RS06250 or BN423_RS00075 or BN423_RS04190 | -
KAS14: beta-ketoacyl-ACP synthase | Acetyl-ACP + H+ + Malonyl-[acyl-carrier protein] -> acyl carrier protein + Acetoacetyl-ACP + CO2 | cytosol | 2.3.1.41 | BN423_RS00070 and BN423_RS00095 | -
3OAR40: 3-oxoacyl-[acyl-carrier-protein] reductase (n-C4:0) | Acetoacetyl-ACP + H+ + NADPH <-> (3R)-3-Hydroxyacyl-[acyl-carrier protein] + NADP+ | cytosol | 1.1.1.100 | BN423_RS06250 or BN423_RS00075 or BN423_RS04190 | -
FAS181: fatty acid synthase (n-C18:1) | 4 H+ + Hexadecanoate (n-C16:0) + Malonyl-CoA + 3 NADPH + O2 -> CO2 + CoA + 3 H2O + 3 NADP+ + octadecenoate (n-C18:1) | cytosol | - | - | -
KAS17rev: b-ketoacyl synthetase (n-C18:1), reversed | 8 CO2 + 9 CoA + 7 H2O + 15 NADP+ + octadecenoate (n-C18:1) -> Acetyl-CoA + 22 H+ + 8 Malonyl-CoA + 15 NADPH | cytosol | 2.3.1.41 | - | -

Genes: BN423_RS06250, BN423_RS00075, BN423_RS04190, BN423_RS00095, BN423_RS00070